Organism: Mus musculus (translated from human by orthology)
Modification: phosphorylation

Substrates and sites (the sources may list a subunit or partner of the modifying enzyme):
Fyn: Tyr420 [SIGNOR; PMID 22080863]
Gja1: Tyr247 [SIGNOR; PMID 24849651]; Tyr265 [SIGNOR; PMID 24849651]
Insr: Tyr989 [NCI-PID, SIGNOR; PMID 10734133, 12612081, 15192089, 15632081]; Tyr1001 [NCI-PID, SIGNOR; PMID 10734133, 12612081, 15192089, 15632081]; Tyr1175 [NCI-PID, SIGNOR; PMID 10734133, 12612081, 15192089, 15632081]; Tyr1179 [NCI-PID, SIGNOR; PMID 10734133, 12612081, 15192089, 15632081]; Tyr1180 [NCI-PID, SIGNOR; PMID 10734133, 12612081, 1373652, 15192089, 15632081]
Jak1: Tyr1033 [SIGNOR; PMID 11909529]; Tyr1034 [SIGNOR; PMID 11909529]
Kdr: Tyr994 [SIGNOR; PMID 18840653]; Tyr1052 [NCI-PID, SIGNOR; PMID 18840653]; Tyr1057 [NCI-PID, SIGNOR; PMID 18840653]; Tyr1212 [NCI-PID, SIGNOR; PMID 18840653]
Met: Tyr1232 [NCI-PID, Reactome, SIGNOR; PMID 18819921]; Tyr1233 [NCI-PID, Reactome, SIGNOR; PMID 18819921]
Pdgfrb: Tyr770 [NCI-PID, SIGNOR; PMID 14966296, 16971512]; Tyr1020 [NCI-PID, SIGNOR; PMID 14966296, 16971512]
Shc1: Tyr194 [NCI-PID, SIGNOR; PMID 9488479]; Tyr239 [NCI-PID, SIGNOR; PMID 9488479]; Tyr349 [NCI-PID, SIGNOR; PMID 9488479]
Stat1: Tyr701 [NCI-PID, Reactome, SIGNOR; PMID 12138178, 16431927, 19171783]
Stat3: Tyr704 [NCI-PID, SIGNOR; PMID 12138178, 12359225, 15780598, 16431927]; Tyr705 [NCI-PID, SIGNOR; PMID 12138178, 12359225, 15780598, 16431927]
Wasl: Tyr253 [SIGNOR; PMID 16293614]

Enzyme: Ptpn2
Protein name: Tyrosine-protein phosphatase non-receptor type 2